DNA replication in Phytophthora sojae strain P6497

Class: Genetic information processing. Proteins placed by automatic annotation (unreviewed entries).

Member: ribonucleoside-diphosphate reductase (EC 1.17.4.1). Genes: PHYSODRAFT_246827 (G4ZZ35)
  a 2'-deoxyribonucleoside 5'-diphosphate + [thioredoxin]-disulfide + H2O = a ribonucleoside 5'-diphosphate + [thioredoxin]-dithiol [RHEA:23252]
